EMBL GEMs Salinicola socius SMB35: Vitamins and Cofactor Biosynthesis
Organism: Salinicola socius SMB35
6 reactions and 4 genes.
The model file names no subsystems; reactions are grouped by the subsystem or pathway that their identifiers have in BiGG, VMH, KEGG or MetaCyc, so a group may be only a fragment of its pathway.

- CoA + H2O => 2 H+ + Pantetheine 4'-phosphate + Adenosine 3',5'-bisphosphate in the cytosol. Acyl Carrier Protein Synthase (EC 3.6.1.-), encoded by WP_075571257.1.
- 4-Amino-5-hydroxymethyl-2-methylpyrimidine + CTP => 4-Amino-2-methyl-5-phosphomethylpyrimidine + CDP + H+ in the cytosol. Hydroxymethylpyrimidine kinase (CTP), encoded by WP_083941749.1.
- 4-Amino-5-hydroxymethyl-2-methylpyrimidine + UTP => 4-Amino-2-methyl-5-phosphomethylpyrimidine + H+ + UDP in the cytosol. Hydroxymethylpyrimidine kinase (UTP), encoded by WP_083941749.1.
- 4-Amino-5-hydroxymethyl-2-methylpyrimidine + GTP => 4-Amino-2-methyl-5-phosphomethylpyrimidine + GDP + H+ in the cytosol. Hydroxymethylpyrimidine kinase (GTP), encoded by WP_083941749.1.
- D-4'-Phosphopantothenate + CTP + L-Cysteine => N-((R)-4-Phosphopantothenoyl)-L-cysteine + CDP + H+ + Phosphate in the cytosol. Phosphopantothenate-cysteine ligase (EC 6.3.2.5), encoded by WP_075568209.1.
- 3 FAD + Protoporphyrinogen IX => 3 FADH2 + Protoporphyrin in the cytosol. Protoporphyrinogen oxidase (anaerobic, FAD), encoded by WP_083941434.1.